# Inositol phosphate metabolism - Limosilactobacillus reuteri SD2112
KEGG pathway lru00562
Organism: Limosilactobacillus reuteri SD2112 (Prokaryotes > Bacteria > Bacilli > Limosilactobacillus)
The steps and any description are KEGG's general ones. This genome's genes are matched to them by orthology.
Class: Metabolism > Carbohydrate metabolism

## Reactions
* 1D-myo-Inositol 3-phosphate => myo-Inositol. 1D-myo-Inositol 3-phosphate + H2O <=> myo-Inositol + Orthophosphate (R01187, EC 3.1.3.25). Catalysed by myo-inositol-1(or 4)-monophosphatase: HMPREF0538_21882.
* Inositol 1-phosphate => myo-Inositol. Inositol 1-phosphate + H2O <=> myo-Inositol + Orthophosphate (R01185, EC 3.1.3.25). Catalysed by myo-inositol-1(or 4)-monophosphatase: HMPREF0538_21882.
* Glycerone phosphate => D-Glyceraldehyde 3-phosphate. D-Glyceraldehyde 3-phosphate <=> Glycerone phosphate (R01015, EC 5.3.1.1). Catalysed by triosephosphate isomerase (TIM): tpiA (HMPREF0538_21341), tpiA (HMPREF0538_21418), tpiA (HMPREF0538_21608).
* myo-Inositol 4-phosphate => myo-Inositol. myo-Inositol 4-phosphate + H2O <=> myo-Inositol + Orthophosphate (R01186, EC 3.1.3.25). Catalysed by myo-inositol-1(or 4)-monophosphatase: HMPREF0538_21882.
